L-phenylalanine degradation in Bizionia saleffrena

Class: Amino-acid degradation. Proteins placed by automatic annotation (unreviewed entries).

Other members. Genes: fahA (ES676_03340, A0A8H2QK20)
